MapMan bin: Vesicle trafficking > post-Golgi trafficking > target membrane fusion > membrane fusion complexes > non-SNARE-type phytolongin
Species: Phyllostachys edulis
Database: MapMan bin assignment (PLAZA 5.0)
Identifier: 22.3.5.1.6
Parent bin: Vesicle trafficking > post-Golgi trafficking > target membrane fusion > membrane fusion complexes

Genes assigned to this bin (2):
- PH02Gene30049
- PH02Gene42449
